Biotin biosynthesis in Halosimplex rubrum

Class: Cofactor biosynthesis. Proteins placed by automatic annotation (unreviewed entries).

Sub-pathway: biotin from 7,8-diaminononanoate
Step 1 of 2: dethiobiotin synthase (EC 6.3.3.3). Genes: bioD (HZS55_15535, A0A7D5T8Q4)
  (7R,8S)-7,8-diammoniononanoate + CO2 + ATP = (4R,5S)-dethiobiotin + ADP + phosphate + 3 H(+) [RHEA:15805]
Step 2 of 2: biotin synthase (EC 2.8.1.6). Genes: bioB (HZS55_15515, A0A7D5T5L6)
  (4R,5S)-dethiobiotin + (sulfur carrier)-SH + 2 reduced [2Fe-2S]-[ferredoxin] + 2 S-adenosyl-L-methionine = (sulfur carrier)-H + biotin + 2 5'-deoxyadenosine + 2 L-methionine + 2 oxidized [2Fe-2S]-[ferredoxin] [RHEA:22060]

Not placed at a step:
Member: 8-amino-7-oxononanoate carboxylating dehydrogenase (EC 2.6.1.121). Genes: bioU (HZS55_15520, A0A7D5SZA2)
  (8S)-8-amino-7-oxononanoate + L-lysyl-[protein] + NADH + H(+) = N(6)-[(2S,3R)-2-amino-8-carboxyoctan-3-yl]-L-lysyl-[protein] + NAD(+) + H2O [RHEA:63672]
  N(6)-[(2S,3R)-2-amino-8-carboxyoctan-3-yl]-L-lysyl-[protein] + CO2 + NADP(+) + H2O = (7R,8S)-8-amino-7-(carboxyamino)nonanoate + (S)-2-amino-6-oxohexanoyl-[protein] + NADPH + 3 H(+) [RHEA:63668]
  N(6)-[(2S,3R)-2-amino-8-carboxyoctan-3-yl]-L-lysyl-[protein] + CO2 + NAD(+) + H2O = (7R,8S)-8-amino-7-(carboxyamino)nonanoate + (S)-2-amino-6-oxohexanoyl-[protein] + NADH + 3 H(+) [RHEA:63676]
  (8S)-8-amino-7-oxononanoate + L-lysyl-[protein] + NADPH + H(+) = N(6)-[(2S,3R)-2-amino-8-carboxyoctan-3-yl]-L-lysyl-[protein] + NADP(+) + H2O [RHEA:63664]
  (8S)-8-amino-7-oxononanoate + L-lysyl-[protein] + CO2 = (7R,8S)-8-amino-7-(carboxyamino)nonanoate + (S)-2-amino-6-oxohexanoyl-[protein] + 2 H(+) [RHEA:63660]
